Molybdopterin biosynthesis in Paraburkholderia steynii

Class: Cofactor biosynthesis. Proteins placed by automatic annotation (unreviewed entries).

Member: molybdopterin synthase (EC 2.8.1.12). Genes: SAMN04487926_13956 (A0A7Z7FME7)
  2 [molybdopterin-synthase sulfur-carrier protein]-C-terminal-Gly-aminoethanethioate + cyclic pyranopterin phosphate + H2O = molybdopterin + 2 [molybdopterin-synthase sulfur-carrier protein]-C-terminal Gly-Gly + 2 H(+) [RHEA:26333]
Member: molybdopterin adenylyltransferase (EC 2.7.7.75). Genes: BZM27_40220 (A0A4R0XCK3), SAMN04487926_101634 (A0A7Z7B0P7)
  molybdopterin + ATP + H(+) = adenylyl-molybdopterin + diphosphate [RHEA:31331]
Member: molybdopterin molybdotransferase (EC 2.10.1.1). Genes: SAMN04487926_101591 (A0A7Z7B2N3), SAMN04487926_13958 (A0A7Z7BJC9)
  adenylyl-molybdopterin + molybdate = Mo-molybdopterin + AMP + H(+) [RHEA:35047]
Member: GTP 3',8-cyclase (EC 4.1.99.22). Genes: moaA (SAMN04487926_101589, A0A7Z7B0K6)
  GTP + AH2 + S-adenosyl-L-methionine = (8S)-3',8-cyclo-7,8-dihydroguanosine 5'-triphosphate + 5'-deoxyadenosine + L-methionine + A + H(+) [RHEA:49576]
Member: cyclic pyranopterin monophosphate synthase (EC 4.6.1.17). Genes: moaC (BZM27_11850, A0A4R0XDI7)
  (8S)-3',8-cyclo-7,8-dihydroguanosine 5'-triphosphate = cyclic pyranopterin phosphate + diphosphate [RHEA:49580]
Other members. Genes: moaC (SAMN04487926_1325, A0A7Z7BEP3)
